Phytohormone action > signalling peptides > CRP (cysteine-rich-peptide) category > STIG1-peptide activity
Dioscorea dumetorum, MapMan bin assignment (PLAZA 5.0)

Identifier: 11.10.2.2
Parent bin: Phytohormone action > signalling peptides > CRP (cysteine-rich-peptide) category
Child terms with annotated genes: Phytohormone action > signalling peptides > CRP (cysteine-rich-peptide) category > STIG1-peptide activity > STIG1/GRI-precursor polypeptide (2)

Phytohormone action > signalling peptides > CRP (cysteine-rich-peptide) category > STIG1-peptide activity > STIG1/GRI-precursor polypeptide (2):
DDU661G0020, DDU521G0246
